EMBL GEMs Lactobacillus paracollinoides TMW 1 1994: Membrane bioenergetics
Organism: Lactobacillus paracollinoides TMW 1 1994
3 reactions and 4 genes.
The model file names no subsystems; reactions are grouped by the subsystem or pathway that their identifiers have in BiGG, VMH, KEGG or MetaCyc, so a group may be only a fragment of its pathway.

1. FMN reductase  NADPH dependent
   FMN + H+ + Nicotinamide adenine dinucleotide phosphate - reduced → Nicotinamide adenine dinucleotide phosphate + Flavin mononucleotide reduced  (cytosol)
   Genes: WP_054710595.1

2. Menaquinol oxidase  71 protons
   2 H+ [cytosol] + 0.5 O2 [cytosol] + Menaquinol 7 [cytosol] → H2O [cytosol] + 2 H+ [extracellular space] + Menaquinone 7 [cytosol]
   Genes: WP_065903643.1 and WP_065911743.1

3. NADH dehydrogenase  Menaquinone 7  no proton
   H+ + Nicotinamide adenine dinucleotide - reduced + Menaquinone 7 → Nicotinamide adenine dinucleotide + Menaquinol 7  (cytosol)
   Genes: WP_054710256.1